7-cyano-7-deazaguanine biosynthesis in Veillonella dispar ATCC 17748

Class: Purine metabolism. Proteins placed by automatic annotation (unreviewed entries).

Member: 6-carboxytetrahydropterin synthase (EC 4.1.2.50). Genes: queD (VEIDISOL_00832, C4FPK8)
  7,8-dihydroneopterin 3'-triphosphate + H2O = 6-carboxy-5,6,7,8-tetrahydropterin + triphosphate + acetaldehyde + 2 H(+) [RHEA:27966]
Member: 7-carboxy-7-deazaguanine synthase (EC 4.3.99.3). Genes: queE (VEIDISOL_00833, C4FPK9)
  6-carboxy-5,6,7,8-tetrahydropterin + H(+) = 7-carboxy-7-carbaguanine + NH4(+) [RHEA:27974]
Member: 7-cyano-7-deazaguanine synthase (EC 6.3.4.20). Genes: queC (VEIDISOL_00389, C4FN65)
  7-carboxy-7-carbaguanine + NH4(+) + 2 ATP = 7-cyano-7-carbaguanine + 2 AMP + 2 diphosphate + 2 H(+) [RHEA:27982]
